Lyases: carbon-carbon lyases (EC 4.1) in the metabolic network rhea_BACTN of Bacteroides thetaiotaomicron (strain ATCC 29148 / DSM 2079 / JCM 5827 / CCUG 10774 / NCTC 10582 / VPI-5482 / E50)

- phosphoenolpyruvate carboxykinase (ATP): ADP + CO2 + phosphoenolpyruvate <=> ATP + oxaloacetate [generic compartment 1]. Genes: BT_2790. EC 4.1.1.49
- phosphomethylpyrimidine synthase: 5'-deoxyadenosine + 4-amino-2-methyl-5-(phosphooxymethyl)pyrimidine + 3 H(+) + formate + CO + L-methionine <=> 5-amino-1-(5-phospho-beta-D-ribosyl)imidazole + S-adenosyl-L-methionine [generic compartment 1]. Genes: BT_0650. EC 4.1.99.17
- indole-3-glycerol-phosphate synthase: CO2 + (1S,2R)-1-C-(indol-3-yl)glycerol 3-phosphate + H2O <=> 1-(2-carboxyphenylamino)-1-deoxy-D-ribulose 5-phosphate + H(+) [generic compartment 1]. Genes: BT_0529. EC 4.1.1.48
- 3,4-dihydroxy-2-butanone-4-phosphate synthase: D-ribulose 5-phosphate <=> H(+) + (2S)-2-hydroxy-3-oxobutyl phosphate + formate [generic compartment 1]. Genes: BT_2416. EC 4.1.99.12
- phosphatidylserine decarboxylase: a 1,2-diacyl-sn-glycero-3-phospho-L-serine <=> a 1,2-diacyl-sn-glycero-3-phosphoethanolamine + CO2 [generic compartment 1]. Genes: BT_2231. EC 4.1.1.65
- orotidine-5'-phosphate decarboxylase: orotidine 5'-phosphate + H(+) <=> UMP + CO2 [generic compartment 1]. Genes: BT_4209. EC 4.1.1.23
- deoxyribose-phosphate aldolase: D-glyceraldehyde 3-phosphate + acetaldehyde <=> 2-deoxy-D-ribose 5-phosphate [generic compartment 1]. Genes: BT_4425. EC 4.1.2.4
- rhamnulose-1-phosphate aldolase: L-rhamnulose 1-phosphate <=> (S)-lactaldehyde + dihydroxyacetone phosphate [generic compartment 1]. Genes: BT_3766. EC 4.1.2.19
- diaminopimelate decarboxylase: L-lysine + CO2 <=> H(+) + meso-2,6-diaminopimelate [generic compartment 1]. Genes: BT_1374. EC 4.1.1.20
- aspartate 1-decarboxylase: L-aspartate + H(+) <=> CO2 + beta-alanine [generic compartment 1]. Genes: BT_4309. EC 4.1.1.11
- arginine decarboxylase: CO2 + agmatine <=> H(+) + L-arginine [generic compartment 1]. Genes: BT_3394. EC 4.1.1.19
